Redox homeostasis > ascorbate-based redox regulation > monodehydroascorbate reductase (MDAR)
Carica papaya, MapMan bin assignment (PLAZA 5.0)

Identifier: 10.5.2
Parent bin: Redox homeostasis > ascorbate-based redox regulation

Genes assigned to this bin (3):
- Cpa.g.sc186.12
- Cpa.g.sc2231.1
- Cpa.g.sc5.56
